Organism: Candidatus Methanoplasma termitum. Proteins placed by automatic annotation (unreviewed entries).

Other members. Genes: hdrC2 (Mpt1_c08840, A0A0A7LC48), hdrB2 (Mpt1_c08830, A0A0A7LCG6), hdrB1 (Mpt1_c02970, A0A0A7LFC9), hdrA (Mpt1_c10580, A0A0A7LHD1)

Pathway: coenzyme M-coenzyme B heterodisulfide reduction (cofactor metabolism) in Candidatus Methanoplasma termitum.
